Pathway: Fructose and mannose metabolism - Flavobacterium sediminilitoris
KEGG pathway fsd00051
Organism: Flavobacterium sediminilitoris (Prokaryotes > Bacteria > Bacteroidota > Flavobacterium)
The steps and any description are KEGG's general ones. This genome's genes are matched to them by orthology.
Class: Metabolism > Carbohydrate metabolism

[GDP-Man biosynthesis, Fru-6P => GDP-Man (module M01000, complete in this genome)]
1. D-Fructose 6-phosphate <=> D-Mannose 6-phosphate. D-Mannose 6-phosphate <=> D-Fructose 6-phosphate (R00772, EC 5.3.1.8). Catalysed by mannose-6-phosphate isomerase: LXD69_00370.
2. D-Mannose 6-phosphate <=> D-Mannose 1-phosphate (R01818, EC 5.4.2.8). Catalysed by phosphomannomutase: glmM (LXD69_16290).
3. D-Mannose 1-phosphate => GDP-mannose. GTP + D-Mannose 1-phosphate <=> Diphosphate + GDP-mannose (R00885, EC 2.7.7.13). Catalysed by mannose-1-phosphate guanylyltransferase: LXD69_01475.

[Further reactions]
* D-Fructose 6-phosphate => D-Fructose 1,6-bisphosphate. ATP + D-Fructose 6-phosphate <=> ADP + D-Fructose 1,6-bisphosphate (R00756, EC 2.7.1.11). Catalysed by 6-phosphofructokinase 1: pfkA (LXD69_12560).
* D-Fructose 1,6-bisphosphate => D-Fructose 6-phosphate. D-Fructose 1,6-bisphosphate + H2O <=> D-Fructose 6-phosphate + Orthophosphate (R00762, EC 3.1.3.11). Catalysed by fructose-1,6-bisphosphatase I: fbp (LXD69_03865).
* D-Fructose 1,6-bisphosphate <=> D-Glyceraldehyde 3-phosphate. D-Fructose 1,6-bisphosphate <=> Glycerone phosphate + D-Glyceraldehyde 3-phosphate (R01068, EC 4.1.2.13). Catalysed by fructose-bisphosphate aldolase, class II: fbaA (LXD69_08015).
* D-Glyceraldehyde 3-phosphate <=> Glycerone phosphate (R01015, EC 5.3.1.1). Catalysed by triosephosphate isomerase (TIM): tpiA (LXD69_14100).
* D-Fructose 1-phosphate <=> Glycerone phosphate + D-Glyceraldehyde (R02568, EC 4.1.2.13). Catalysed by fructose-bisphosphate aldolase, class II: fbaA.
* D-Allose 6-phosphate <=> D-Allulose 6-phosphate (R09030, EC 5.3.1.6). Catalysed by ribose 5-phosphate isomerase B: rpiB (LXD69_05255).

[Modules complete in this genome]
* GDP-Man biosynthesis, Fru-6P => GDP-Man (M01000)
